# Galactose metabolism - Yersinia pseudotuberculosis IP 31758 (serotype O:1b)
KEGG pathway ypi00052
Organism: Yersinia pseudotuberculosis IP 31758 (serotype O:1b) (Prokaryotes > Bacteria > Enterobacteria > Yersinia)
Genes are placed on KEGG's reference pathway by orthology. The organism may not use every step.
Class: Metabolism > Carbohydrate metabolism

Galactose degradation, Leloir pathway, galactose => alpha-D-glucose-1P (module M00632, complete in this genome)
Step 1: D-Galactose <=> alpha-D-Galactose (R10619, EC 5.1.3.3). Catalysed by aldose 1-epimerase: galM (YpsIP31758_2858).
Step 2: alpha-D-Galactose => alpha-D-Galactose 1-phosphate. ATP + alpha-D-Galactose <=> ADP + alpha-D-Galactose 1-phosphate (R01092, EC 2.7.1.6). Catalysed by galactokinase: galK (YpsIP31758_2857).
Step 3: alpha-D-Galactose 1-phosphate + UDP-glucose <=> UDP-alpha-D-galactose + D-Glucose 1-phosphate. UDP-glucose + alpha-D-Galactose 1-phosphate <=> D-Glucose 1-phosphate + UDP-alpha-D-galactose (R00955, EC 2.7.7.12). Catalysed by UDPglucose--hexose-1-phosphate uridylyltransferase: galT (YpsIP31758_2856).
Step 4: UDP-alpha-D-galactose <=> UDP-glucose. UDP-glucose <=> UDP-alpha-D-galactose (R00291, EC 5.1.3.2). Catalysed by UDP-glucose 4-epimerase: galE (YpsIP31758_2855).

Further reactions
Galactitol => D-Tagatose. Galactitol + NAD+ <=> D-Tagatose + NADH + H+ (R02928, EC 1.1.1.16). Catalysed by galactitol 2-dehydrogenase / sorbitol dehydrogenase: YpsIP31758_2695.
D-Tagatose 6-phosphate <=> D-Tagatose 1,6-bisphosphate. D-Tagatose 6-phosphate + ATP <=> D-Tagatose 1,6-bisphosphate + ADP (R03236, EC 2.7.1.11). Catalysed by 6-phosphofructokinase 1: pfkA (YpsIP31758_0089).
D-Tagatose 1,6-bisphosphate <=> Glycerone phosphate + D-Glyceraldehyde 3-phosphate (R01069, EC 4.1.2.40). Catalysed by tagatose 1,6-diphosphate aldolase GatY/KbaY: YpsIP31758_0929; D-tagatose-1,6-bisphosphate aldolase subunit GatZ/KbaZ: agaZ (YpsIP31758_0942).
D-Tagatose 6-phosphate <=> D-Tagatose 1,6-bisphosphate. CTP + D-Tagatose 6-phosphate <=> CDP + D-Tagatose 1,6-bisphosphate (R03237, EC 2.7.1.11). Catalysed by 6-phosphofructokinase 1: pfkA.
D-Tagatose 6-phosphate <=> D-Tagatose 1,6-bisphosphate. UTP + D-Tagatose 6-phosphate <=> UDP + D-Tagatose 1,6-bisphosphate (R03238, EC 2.7.1.11). Catalysed by 6-phosphofructokinase 1: pfkA.
D-Tagatose 6-phosphate <=> D-Tagatose 1,6-bisphosphate. ITP + D-Tagatose 6-phosphate <=> IDP + D-Tagatose 1,6-bisphosphate (R03239, EC 2.7.1.11). Catalysed by 6-phosphofructokinase 1: pfkA.
D-Galactose <=> D-Tagatose (R13545, EC 5.3.1.4). Catalysed by L-arabinose isomerase: araA (YpsIP31758_1887).
Lactose => alpha-D-Glucose + D-Galactose. Lactose + H2O <=> alpha-D-Glucose + D-Galactose (R01678, EC 3.2.1.23). Catalysed by beta-galactosidase: lacZ (YpsIP31758_1629).
alpha-D-Glucose <=> alpha-D-Glucose 6-phosphate. ATP + alpha-D-Glucose <=> ADP + alpha-D-Glucose 6-phosphate (R01786, EC 2.7.1.2). Catalysed by glucokinase: glk (YpsIP31758_1332).
Galactan => D-Galactose. Galactan + H2O <=> D-Galactose + Galactan (R01105, EC 3.2.1.23). Catalysed by beta-galactosidase: lacZ; beta-galactosidase: YpsIP31758_0918.
alpha-D-Galactosyl-(1->3)-1D-myo-inositol <=> D-Galactose + myo-Inositol. alpha-D-Galactosyl-(1->3)-1D-myo-inositol + H2O <=> myo-Inositol + D-Galactose (R01194, EC 3.2.1.22). Catalysed by alpha-galactosidase: agaN (YpsIP31758_2395).
Raffinose => Sucrose. Raffinose + H2O <=> D-Galactose + Sucrose (R01103, EC 3.2.1.22). Catalysed by alpha-galactosidase: agaN.
Sucrose => D-Glucose + D-Fructose. Sucrose + H2O <=> D-Fructose + D-Glucose (R00801, EC 3.2.1.20). Catalysed by alpha-glucosidase: YpsIP31758_0924, malZ (YpsIP31758_3131).
Melibiose => D-Galactose + D-Glucose. Melibiose + H2O <=> D-Galactose + D-Glucose (R01101, EC 3.2.1.22). Catalysed by alpha-galactosidase: agaN.
Stachyose => D-Galactose + Raffinose. Stachyose + H2O <=> Raffinose + D-Galactose (R03634, EC 3.2.1.22). Catalysed by alpha-galactosidase: agaN.
D-Gal alpha 1->6D-Gal alpha 1->6D-Glucose => Melibiose + D-Galactose. D-Gal alpha 1->6D-Gal alpha 1->6D-Glucose + H2O <=> D-Galactose + Melibiose (R05549, EC 3.2.1.22). Catalysed by alpha-galactosidase: agaN.
D-Glucose 1-phosphate <=> UDP-glucose. UTP + D-Glucose 1-phosphate <=> Diphosphate + UDP-glucose (R00289, EC 2.7.7.9). Catalysed by UTP--glucose-1-phosphate uridylyltransferase: YpsIP31758_2437, galU (YpsIP31758_2438).
D-Glucose 1-phosphate <=> alpha-D-Glucose 6-phosphate (R00959, EC 5.4.2.2). Catalysed by phosphoglucomutase: pgm (YpsIP31758_1099).
3-beta-D-Galactosyl-sn-glycerol <=> Glycerol + D-Galactose. 3-beta-D-Galactosyl-sn-glycerol + H2O <=> D-Galactose + Glycerol (R01104, EC 3.2.1.22). Catalysed by alpha-galactosidase: agaN.
Epimelibiose <=> D-Mannose + D-Galactose. Epimelibiose + H2O <=> D-Mannose + D-Galactose (R01329, EC 3.2.1.22). Catalysed by alpha-galactosidase: agaN.
Melibiitol <=> D-Sorbitol + D-Galactose. Melibiitol + H2O <=> D-Sorbitol + D-Galactose (R02926, EC 3.2.1.22). Catalysed by alpha-galactosidase: agaN.
N-Acetyl-D-galactosamine => N-Acetyl-D-galactosamine 6-phosphate. N-Acetyl-D-galactosamine + Protein N(pi)-phospho-L-histidine <=> N-Acetyl-D-galactosamine 6-phosphate + Protein histidine (R08366, EC 2.7.1.-). Catalysed by N-acetylgalactosamine PTS system EIIA component: agaF (YpsIP31758_0937); N-acetylgalactosamine PTS system EIIB component: agaV (YpsIP31758_0940); N-acetylgalactosamine PTS system EIIC component: agaW (YpsIP31758_0939); N-acetylgalactosamine PTS system EIID component: agaE (YpsIP31758_0938).
N-Acetyl-D-galactosamine 6-phosphate => D-Galactosamine 6-phosphate. N-Acetyl-D-galactosamine 6-phosphate + H2O <=> D-Galactosamine 6-phosphate + Acetate (R05168, EC 3.5.1.-). Catalysed by N-acetylgalactosamine-6-phosphate deacetylase: YpsIP31758_0936.
D-Galactosamine 6-phosphate => D-Tagatose 6-phosphate. D-Galactosamine 6-phosphate + H2O <=> D-Tagatose 6-phosphate + Ammonia (R08365, EC 3.5.99.-). Catalysed by D-galactosamine 6-phosphate deaminase/isomerase: YpsIP31758_0941.
D-Galactosamine => D-Galactosamine 6-phosphate. D-Galactosamine + Protein N(pi)-phospho-L-histidine <=> D-Galactosamine 6-phosphate + Protein histidine (R08367, EC 2.7.1.-). Catalysed by N-acetylgalactosamine PTS system EIIA component: agaF.

Compounds on the reference map, across all species
UDP-glucose; D-Glucose; UDP-alpha-D-galactose; D-Fructose 6-phosphate; Sucrose; D-Fructose; D-Glucose 1-phosphate; Glycerone phosphate; Glycerol; D-Glyceraldehyde 3-phosphate; D-Galactose; myo-Inositol; D-Mannose; Lactose; alpha-D-Glucose; alpha-D-Galactose 1-phosphate; Raffinose; D-Glyceraldehyde; alpha-D-Glucose 6-phosphate; D-Sorbitol; D-Tagatose; D-Galactonate; alpha-D-Galactose; D-Tagatose 6-phosphate; D-Galactose 6-phosphate; N-Acetyl-D-galactosamine; 2-Dehydro-3-deoxy-D-galactonate; alpha-D-Galactosyl-(1->3)-1D-myo-inositol; 2-Dehydro-3-deoxy-6-phospho-D-galactonate; Stachyose; Galactitol; D-Galactosamine; D-Galactono-1,5-lactone; D-Galactono-1,4-lactone; UDP-alpha-D-galactofuranose; D-Tagatose 1,6-bisphosphate; Lactose 6'-phosphate; Melibiitol; Epimelibiose; 3-beta-D-Galactosyl-sn-glycerol; Melibiose; D-Gal alpha 1->6D-Gal alpha 1->6D-Glucose; Galactan; Galactitol 1-phosphate; N-Acetyl-D-galactosamine 6-phosphate; D-Galactosamine 6-phosphate

Modules complete in this genome
Galactose degradation, Leloir pathway, galactose => alpha-D-glucose-1P (M00632)
UDP-Gal biosynthesis, Gal => UDP-Gal (M00554)

Related pathways
Glycolysis / Gluconeogenesis; Pentose phosphate pathway; Pentose and glucuronate interconversions; Fructose and mannose metabolism; Amino sugar and nucleotide sugar metabolism
